Na+-translocating Fd:NADH oxidoreductase in Ephemeroptericola cinctiostellae F02

Genome GCF_003339525.1 (Betaproteobacteria); 1 of 6 orthologous groups present.

- RnfB, Na+-translocating ferredoxin:NAD+ oxidoreductase RNF, RnfB subunit (COG2878; EC 7.2.1.2): DTO96_RS11045 (WP_225972499.1, 229 aa)
  2 reduced [2Fe-2S]-[ferredoxin] + Na(+)(in) + NAD(+) + H(+) = 2 oxidized [2Fe-2S]-[ferredoxin] + Na(+)(out) + NADH
Not found in this genome: RnfA (COG4657), RnfC (COG4656), RnfD (COG4658), RnfE (COG4660), RnfG (COG4659)
